Cell wall organisation > hemicellulose > xyloglucan > biosynthesis > galacturonosyltransferase (XUT1)
Carica papaya, MapMan bin assignment (PLAZA 5.0)

Identifier: 21.2.1.1.5
Parent bin: Cell wall organisation > hemicellulose > xyloglucan > biosynthesis

Genes assigned to this bin (1):
- Cpa.g.sc74.20
